Acetyl-CoA biosynthesis in Neoundibacterium parvum

Class: Metabolic intermediate biosynthesis. Proteins placed by automatic annotation (unreviewed entries).

Sub-pathway: acetyl-CoA from acetate
Step 1 of 2: acetate kinase (EC 2.7.2.1). Genes: ackA (EJN92_03310, A0A3S9HG90)
  acetate + ATP = acetyl phosphate + ADP [RHEA:11352]
